Folate biosynthesis - Clostridium beijerinckii NCIMB 8052
KEGG pathway cbe00790
Organism: Clostridium beijerinckii NCIMB 8052 (Prokaryotes > Bacteria > Clostridia > Clostridium)
The steps and any description are KEGG's general ones. This genome's genes are matched to them by orthology.
Class: Metabolism > Metabolism of cofactors and vitamins

[PreQ1 biosynthesis, GTP => 7-Aminomethyl-7-deazaguanine (module M00988, complete in this genome)]
1. GTP => Formamidopyrimidine nucleoside triphosphate. GTP + H2O <=> Formamidopyrimidine nucleoside triphosphate (R00428, EC 3.5.4.16). Catalysed by GTP cyclohydrolase IA: Cbei_2540.
2. Formamidopyrimidine nucleoside triphosphate => 2,5-Diaminopyrimidine nucleoside triphosphate. Formamidopyrimidine nucleoside triphosphate + H2O <=> 2,5-Diaminopyrimidine nucleoside triphosphate + Formate (R05046, EC 3.5.4.16). Catalysed by GTP cyclohydrolase IA: Cbei_2540.
3. 2,5-Diaminopyrimidine nucleoside triphosphate <=> 2,5-Diamino-6-(5'-triphosphoryl-3',4'-trihydroxy-2'-oxopentyl)-amino-4-oxopyrimidine (R05048, EC 3.5.4.16). Catalysed by GTP cyclohydrolase IA: Cbei_2540.
4. 2,5-Diamino-6-(5'-triphosphoryl-3',4'-trihydroxy-2'-oxopentyl)-amino-4-oxopyrimidine => 7,8-Dihydroneopterin 3'-triphosphate. 7,8-Dihydroneopterin 3'-triphosphate + H2O <=> 2,5-Diamino-6-(5'-triphosphoryl-3',4'-trihydroxy-2'-oxopentyl)-amino-4-oxopyrimidine (R04639, EC 3.5.4.16). Catalysed by GTP cyclohydrolase IA: Cbei_2540.
5. 7,8-Dihydroneopterin 3'-triphosphate => 6-Carboxy-5,6,7,8-tetrahydropterin. 7,8-Dihydroneopterin 3'-triphosphate + H2O <=> 6-Carboxy-5,6,7,8-tetrahydropterin + Acetaldehyde + Triphosphate (R09959, EC 4.1.2.50). Catalysed by 6-pyruvoyltetrahydropterin/6-carboxytetrahydropterin synthase: Cbei_2538.
6. 6-Carboxy-5,6,7,8-tetrahydropterin => 7-Carboxy-7-carbaguanine. 6-Carboxy-5,6,7,8-tetrahydropterin <=> 7-Carboxy-7-carbaguanine + Ammonia (R10002, EC 4.3.99.3). Catalysed by 7-carboxy-7-deazaguanine synthase: Cbei_2539.
7. 7-Carboxy-7-carbaguanine => 7-Cyano-7-carbaguanine. 2 ATP + Ammonia + 7-Carboxy-7-carbaguanine <=> 2 AMP + 2 Diphosphate + 7-Cyano-7-carbaguanine (R09978, EC 6.3.4.20). Catalysed by 7-cyano-7-deazaguanine synthase: Cbei_2541.
8. 7-Cyano-7-carbaguanine => 7-Aminomethyl-7-carbaguanine. 7-Aminomethyl-7-carbaguanine + 2 NADP+ <=> 7-Cyano-7-carbaguanine + 2 NADPH + 2 H+ (R07605, EC 1.7.1.13). Catalysed by 7-cyano-7-deazaguanine reductase: Cbei_2542.

[Tetrahydrofolate biosynthesis, GTP => THF (module M00126, partly present)]
1. GTP => Formamidopyrimidine nucleoside triphosphate. Reaction R00428 (Cbei_2540), as in step 1 of module M00988.
2. Formamidopyrimidine nucleoside triphosphate => 2,5-Diaminopyrimidine nucleoside triphosphate. Reaction R05046 (Cbei_2540), as in step 2 of module M00988.
3. 2,5-Diaminopyrimidine nucleoside triphosphate => 2,5-Diamino-6-(5'-triphosphoryl-3',4'-trihydroxy-2'-oxopentyl)-amino-4-oxopyrimidine. Reaction R05048 (Cbei_2540), as in step 3 of module M00988.
4. 2,5-Diamino-6-(5'-triphosphoryl-3',4'-trihydroxy-2'-oxopentyl)-amino-4-oxopyrimidine => 7,8-Dihydroneopterin 3'-triphosphate. Reaction R04639 (Cbei_2540), as in step 4 of module M00988.
5. 7,8-Dihydroneopterin 3'-triphosphate => Dihydroneopterin phosphate. Reaction R04638. No gene is listed for this step.
6. Dihydroneopterin phosphate => 7,8-Dihydroneopterin. Reaction R04621. No gene is listed for this step.
7. 7,8-Dihydroneopterin => 6-(Hydroxymethyl)-7,8-dihydropterin. 7,8-Dihydroneopterin <=> Glycolaldehyde + 6-(Hydroxymethyl)-7,8-dihydropterin (R03504, EC 4.1.2.25). Catalysed by dihydroneopterin aldolase / 2-amino-4-hydroxy-6-hydroxymethyldihydropteridine diphosphokinase: Cbei_0207.
8. 6-(Hydroxymethyl)-7,8-dihydropterin => 6-Hydroxymethyl-7,8-dihydropterin diphosphate. ATP + 6-(Hydroxymethyl)-7,8-dihydropterin <=> AMP + 6-Hydroxymethyl-7,8-dihydropterin diphosphate (R03503, EC 2.7.6.3). Catalysed by dihydroneopterin aldolase / 2-amino-4-hydroxy-6-hydroxymethyldihydropteridine diphosphokinase: Cbei_0207.
9. From the product of step 7: 6-(Hydroxymethyl)-7,8-dihydropterin => Dihydropteroate. 6-(Hydroxymethyl)-7,8-dihydropterin + 4-Aminobenzoate <=> Dihydropteroate + H2O (R03066, EC 2.5.1.15). Catalysed by dihydropteroate synthase: Cbei_0206.
10. From the product of step 8: 6-Hydroxymethyl-7,8-dihydropterin diphosphate => Dihydropteroate. 6-Hydroxymethyl-7,8-dihydropterin diphosphate + 4-Aminobenzoate <=> Diphosphate + Dihydropteroate (R03067, EC 2.5.1.15). Catalysed by dihydropteroate synthase: Cbei_0206.
11. Dihydropteroate => Dihydrofolate. ATP + Dihydropteroate + L-Glutamate <=> ADP + Orthophosphate + Dihydrofolate (R02237, EC 6.3.2.12, 6.3.2.17). Catalysed by dihydrofolate synthase / folylpolyglutamate synthase: Cbei_1784.
12. Dihydrofolate <=> Tetrahydrofolate. Tetrahydrofolate + NAD+ <=> Dihydrofolate + NADH + H+ (R00936, EC 1.5.1.3). Catalysed by dihydrofolate reductase: Cbei_4953. Alternatively: Tetrahydrofolate + NADP+ <=> Dihydrofolate + NADPH + H+ (R00939, EC 1.5.1.3). Catalysed by dihydrofolate reductase: Cbei_4953.

[Molybdenum cofactor biosynthesis, GTP => molybdenum cofactor (module M00880, partly present)]
1. GTP => (8S)-3',8-Cyclo-7,8-dihydroguanosine 5'-triphosphate. GTP + S-Adenosyl-L-methionine + Reduced acceptor <=> (8S)-3',8-Cyclo-7,8-dihydroguanosine 5'-triphosphate + 5'-Deoxyadenosine + L-Methionine + Acceptor (R09394, EC 4.1.99.22). Catalysed by GTP 3',8-cyclase: Cbei_1989, Cbei_3793.
2. (8S)-3',8-Cyclo-7,8-dihydroguanosine 5'-triphosphate => Precursor Z. (8S)-3',8-Cyclo-7,8-dihydroguanosine 5'-triphosphate + H2O <=> Precursor Z + Diphosphate (R11372, EC 4.6.1.17). Catalysed by cyclic pyranopterin monophosphate synthase: Cbei_3792, Cbei_1990.
3. Precursor Z => Molybdopterin. Reaction R09395. No gene is listed for this step.
4. Molybdopterin => Adenylated molybdopterin. ATP + Molybdopterin <=> Diphosphate + Adenylated molybdopterin (R09726, EC 2.7.7.75). Catalysed by molybdopterin adenylyltransferase: Cbei_3803.
5. Adenylated molybdopterin => Molybdoenzyme molybdenum cofactor. Adenylated molybdopterin + Molybdate <=> Molybdoenzyme molybdenum cofactor + AMP + H2O (R09735, EC 2.10.1.1). Catalysed by molybdopterin molybdotransferase: Cbei_3800.

[Further reactions]
GTP => 2,5-Diamino-6-(5-phospho-D-ribosylamino)pyrimidin-4(3H)-one. GTP + 4 H2O <=> Formate + 2,5-Diamino-6-(5-phospho-D-ribosylamino)pyrimidin-4(3H)-one + 2 Orthophosphate (R00425, EC 3.5.4.25). Catalysed by 3,4-dihydroxy 2-butanone 4-phosphate synthase / GTP cyclohydrolase II: Cbei_1226.
7,8-Dihydroneopterin 3'-triphosphate => 6-Pyruvoyltetrahydropterin. 7,8-Dihydroneopterin 3'-triphosphate <=> 6-Pyruvoyltetrahydropterin + Triphosphate (R04286, EC 4.2.3.12). Catalysed by 6-pyruvoyltetrahydropterin/6-carboxytetrahydropterin synthase: Cbei_2538.
Dihydrofolate <=> Folate. Dihydrofolate + NAD+ <=> Folate + NADH + H+ (R02235, EC 1.5.1.3). Catalysed by dihydrofolate reductase: Cbei_4953.
Folate => Tetrahydrofolate. Tetrahydrofolate + 2 NAD+ <=> Folate + 2 NADH + 2 H+ (R00937, EC 1.5.1.3). Catalysed by dihydrofolate reductase: Cbei_4953.
Tetrahydrofolate <=> THF-L-glutamate. ATP + Tetrahydrofolate + L-Glutamate <=> ADP + Orthophosphate + THF-L-glutamate (R00942, EC 6.3.2.17). Catalysed by dihydrofolate synthase / folylpolyglutamate synthase: Cbei_1784.
Folate => Tetrahydrofolate. Tetrahydrofolate + 2 NADP+ <=> Folate + 2 NADPH + 2 H+ (R00940, EC 1.5.1.3). Catalysed by dihydrofolate reductase: Cbei_4953.
Dihydrofolate <=> Folate. Dihydrofolate + NADP+ <=> Folate + NADPH + H+ (R02236, EC 1.5.1.3). Catalysed by dihydrofolate reductase: Cbei_4953.
7,8-Dihydrobiopterin => Tetrahydrobiopterin. Tetrahydrobiopterin + NADP+ <=> 7,8-Dihydrobiopterin + NADPH + H+ (R11765, EC 1.5.1.3). Catalysed by dihydrofolate reductase: Cbei_4953.
Molybdoenzyme molybdenum cofactor => Guanylyl molybdenum cofactor. Molybdoenzyme molybdenum cofactor + GTP <=> Guanylyl molybdenum cofactor + Diphosphate (R11581, EC 2.7.7.77). Catalysed by molybdenum cofactor guanylyltransferase: Cbei_3794.
Molybdoenzyme molybdenum cofactor => Cytidylyl molybdenum cofactor. Molybdoenzyme molybdenum cofactor + CTP <=> Cytidylyl molybdenum cofactor + Diphosphate (R11582, EC 2.7.7.76). Catalysed by molybdenum cofactor cytidylyltransferase: Cbei_1983.
Chorismate => 4-Amino-4-deoxychorismate. Chorismate + L-Glutamine <=> 4-Amino-4-deoxychorismate + L-Glutamate (R01716, EC 2.6.1.85). Catalysed by para-aminobenzoate synthetase component II: Cbei_4120; para-aminobenzoate synthetase component I: Cbei_4119.
4-Amino-4-deoxychorismate => 4-Aminobenzoate. 4-Amino-4-deoxychorismate <=> 4-Aminobenzoate + Pyruvate (R05553, EC 4.1.3.38). Catalysed by 4-amino-4-deoxychorismate lyase: Cbei_4118.
THF-polyglutamate <=> THF-polyglutamate. ATP + THF-polyglutamate(n) + L-Glutamate <=> ADP + Orthophosphate + THF-polyglutamate(n+1) (R04241, EC 6.3.2.17). Catalysed by dihydrofolate synthase / folylpolyglutamate synthase: Cbei_1784.

[Modules complete in this genome]
PreQ1 biosynthesis, GTP => 7-Aminomethyl-7-deazaguanine (M00988)
